One subsystem of Gut microbiome atlas model msp_0926, a genome-scale metabolic model of unclassified Dialister (metagenomic species pangenome msp_0926): 12 reactions.
The model file names no subsystems; reactions are grouped by the subsystem or pathway that their identifiers have in BiGG, VMH, KEGG or MetaCyc, so a group may be only a fragment of its pathway.

1. 2-Oxoglutaramate amidohydrolase, EC 3.5.1.3
   H2O + 2-Oxoglutaramate -> NH3 + 2-Oxoglutarate  (cytosol)

2. L-Glutamate:NAD+ oxidoreductase (deaminating), EC 1.4.1.2, 1.4.1.3, 1.4.1.4
   NADH + NH3 + 2-Oxoglutarate + H+ -> H2O + NAD + L-Glutamate  (cytosol)

3. L-Glutamate:ammonia ligase (ADP-forming), EC 6.3.1.2
   ATP + NH3 + L-Glutamate -> ADP + Phosphate + L-Glutamine + H+  (cytosol)

4. L-Glutamine amidohydrolase, EC 3.5.1.2, 3.5.1.38, 6.3.5.5
   H2O + L-Glutamine -> NH3 + L-Glutamate  (cytosol)

5. L-Glutamate 1-carboxy-lyase, EC 4.1.1.15, 4.1.1.19
   L-Glutamate + H+ -> CO2 + GABA  (cytosol)

6. 4-Aminobutanoate:2-oxoglutarate aminotransferase, EC 2.6.1.19
   2-Oxoglutarate + GABA <-> L-Glutamate + 4-Oxobutanoate  (cytosol)

7. L-aspartate:L-glutamine amido-ligase (AMP-forming), EC 6.3.5.4
   H2O + ATP + L-Aspartate + L-Glutamine -> PPi + AMP + L-Glutamate + L-Asparagine  (cytosol)

8. L-Asparagine amidohydrolase, EC 3.5.1.1, 3.5.1.38
   H2O + L-Asparagine -> NH3 + L-Aspartate  (cytosol)

9. L-Glutamine:D-fructose-6-phosphate aminotransferase (hexose, EC 2.6.1.16
   L-Glutamine + D-fructose-6-phosphate -> L-Glutamate + D-Glucosamine phosphate  (cytosol)

10. L-Glutamate:NADP+ oxidoreductase (deaminating), EC 1.4.1.3, 1.4.1.4
   NADPH + NH3 + 2-Oxoglutarate + H+ -> H2O + NADP + L-Glutamate  (cytosol)

11. 2-Oxosuccinamate amidohydrolase, EC 3.5.1.3
   H2O + 2-Oxosuccinamate -> NH3 + Oxaloacetate  (cytosol)

12. L-Alanine:glyoxylate aminotransferase, EC 2.6.1.44
   L-Alanine + Glyoxalate <-> Pyruvate + Glycine  (cytosol)

Subsystem: Alanine, aspartate and glutamate metabolism